Gluconeogenesis in Trichocoleus desertorum NBK24

Genome GCF_030409055.1 (Cyanobacteriota); 3 of 6 orthologous groups present.

- PpsA, Phosphoenolpyruvate synthase/pyruvate phosphate dikinase (COG0574; EC 2.7.9.1;EC 2.7.9.2): PH595_RS04335 (WP_290226711.1, 839 aa), PH595_RS10800 (WP_290228122.1, 971 aa)
  pyruvate + phosphate + ATP = phosphoenolpyruvate + AMP + diphosphate + H(+); pyruvate + ATP + H2O = phosphoenolpyruvate + AMP + phosphate + 2 H(+)
- Fbp, Fructose-1,6-bisphosphatase (COG0158; EC 3.1.3.11): PH595_RS17260 (WP_290222545.1, 355 aa)
  beta-D-fructose 1,6-bisphosphate + H2O = beta-D-fructose 6-phosphate + phosphate
- SuhB, Archaeal fructose-1,6-bisphosphatase (COG0483; EC 3.1.3.11): PH595_RS15410 (WP_290221902.1, 269 aa), PH595_RS15800 (WP_290222026.1, 288 aa)
  beta-D-fructose 1,6-bisphosphate + H2O = beta-D-fructose 6-phosphate + phosphate
Not found in this genome: PckA (COG1866), PckG (COG1274), FbpC (COG3855)
